UDP-N-acetyl-alpha-D-glucosamine biosynthesis in Natronoglycomyces albus

Class: Nucleotide-sugar biosynthesis. Proteins placed by automatic annotation (unreviewed entries).

Sub-pathway: UDP-N-acetyl-alpha-D-glucosamine from N-acetyl-alpha-D-glucosamine 1-phosphate
Step 1 of 1: UDP-N-acetylglucosamine diphosphorylase (EC 2.7.7.23); glucosamine-1-phosphate N-acetyltransferase (EC 2.3.1.157). Genes: glmU (JQS30_04280, A0A895XQZ8)
  N-acetyl-alpha-D-glucosamine 1-phosphate + UTP + H(+) = UDP-N-acetyl-alpha-D-glucosamine + diphosphate [RHEA:13509]
  alpha-D-glucosamine 1-phosphate + acetyl-CoA = N-acetyl-alpha-D-glucosamine 1-phosphate + CoA + H(+) [RHEA:13725]
